MapMan bin: Multi-process regulation > circadian clock system > core oscillator protein (LHY/CCA1)
Species: Amborella trichopoda
Database: MapMan bin assignment (PLAZA 5.0)
Identifier: 27.1.1
Parent bin: Multi-process regulation > circadian clock system

Genes assigned to this bin (1):
- ATR0661G164
